Buchnera aphidicola str. LL01 (Acyrthosiphon pisum)
===================================================

Carbohydrate-active enzymes of this genome, by CAZy family (locus or protein name [GenBank protein]).
Taxonomy ID: 713603
Lineage: cellular organisms; Bacteria; Pseudomonadati; Pseudomonadota; Gammaproteobacteria; Enterobacterales; Erwiniaceae; Buchnera; Buchnera aphidicola; Buchnera aphidicola (Acyrthosiphon pisum)
Glycoside Hydrolases (GH) in 2 proteins; GlycosylTransferases (GT) in 3 proteins

GH23
  CWO_01380 [ADP66084.1]
GH102
  CWO_02420 (MltA) [ADP66267.1]
GT28
  CWO_01115 (MurG) [ADP66039.1]
GT51
  CWO_01020 [ADP66024.1]
GT119
  CWO_01120 [ADP66040.1]